Cysteine Metabolism in Chryseobacterium arachidis DSM 27619
Subsystem of EMBL GEMs Chryseobacterium arachidis DSM 27619, a genome-scale metabolic model of Chryseobacterium arachidis DSM 27619. It holds 9 reactions and 16 genes.
The model file names no subsystems; reactions are grouped by the subsystem or pathway that their identifiers have in BiGG, VMH, KEGG or MetaCyc, so a group may be only a fragment of its pathway.

1. Alanyl aminopeptidase (cys-gly) (AMPTASECG), EC 3.4.13.18
   Cys-Gly + H2O => L-Cysteine + Glycine  (cytosol)
   Genes: WP_072952616.1 or WP_072956234.1 or WP_072958682.1 or WP_072962580.1

2. Cysteine Desulfhydrase (CYSDS), EC 4.4.1.8
   L-Cysteine + H2O => Hydrogen sulfide + Ammonium + Pyruvate  (cytosol)
   Genes: WP_072953458.1 or WP_072958848.1

3. Cysteine synthase (CYSS), EC 2.5.1.65
   O-Acetyl-L-serine + Hydrogen sulfide => Acetate + L-Cysteine + H+  (cytosol)
   Genes: WP_072955875.1

4. Cysteine desulfurase (CYSDSF)
   L-Cysteine => L-Alanine + Sulfur  (cytosol)
   Genes: WP_072962580.1

5. Sulfate adenyltransferase (SADT2), EC 2.7.7.4
   ATP + GTP + H2O + Sulfate => Adenosine 5'-phosphosulfate + GDP + Phosphate + Diphosphate  (cytosol)
   Genes: WP_072955499.1 or (WP_072952999.1 and WP_072953000.1)

6. Adenylyl-sulfate kinase (ADSK), EC 2.7.1.25
   Adenosine 5'-phosphosulfate + ATP => ADP + H+ + 3'-Phosphoadenylyl sulfate  (cytosol)
   Genes: WP_072958049.1 or (WP_072952999.1 and WP_072953000.1)

7. Phosphoadenylyl-sulfate reductase (thioredoxin) (PAPSR), EC 1.8.4.8
   3'-Phosphoadenylyl sulfate + Reduced thioredoxin => 2 H+ + Adenosine 3',5'-bisphosphate + Sulfite + Oxidized thioredoxin  (cytosol)
   Genes: WP_072962583.1

8. 3',5'-bisphosphate nucleotidase (BPNT), EC 3.1.3.7
   H2O + Adenosine 3',5'-bisphosphate => AMP + Phosphate  (cytosol)
   Genes: WP_072962992.1

9. Serine O-acetyltransferase (SERAT), EC 2.3.1.30
   Acetyl-CoA + L-Serine <=> O-Acetyl-L-serine + CoA  (cytosol)
   Genes: WP_072953734.1 or WP_072953753.1 or WP_072962257.1